One subsystem of EMBL GEMs Methylibium petroleiphilum PM1, a genome-scale metabolic model of Methylibium petroleiphilum PM1: 3 reactions and 2 genes.
The model file names no subsystems; reactions are grouped by the subsystem or pathway that their identifiers have in BiGG, VMH, KEGG or MetaCyc, so a group may be only a fragment of its pathway.

reaction | equation | compartment | EC | gene rule | PMID
HPA permease | H+ [periplasm] + 3 Hydroxyphenylacetic acid [periplasm] → H+ [cytosol] + 3 Hydroxyphenylacetic acid [cytosol] | several | - | WP_011831783.1 | -
HPA monooxygenase | H+ + NADH + O2 + 3 Hydroxyphenylacetic acid → H2O + NAD+ + 3-4-Dihydroxyphenylacetate | cytosol | 1.14.14.9 | - | -
Phenylacetic acid transport via outer membrane porin | Phenylacetic acid [extracellular space] ⇌ Phenylacetic acid [periplasm] | several | - | WP_085984412.1 | -

Subsystem: Aromatic Acid Breakdown